Organism: Punica granatum
Source: MapMan bin assignment (PLAZA 5.0)

Component cpTatC (1):
PGR102G0643

Component Tha4 (1):
PGR004G0701

Component HCF106 (1):
PGR142G2432

MapMan bin: Protein translocation > chloroplast > thylakoid membrane Tat translocation system
Identifier: 23.1.6
Parent bin: Protein translocation > chloroplast
Child terms with annotated genes: Protein translocation > chloroplast > thylakoid membrane Tat translocation system > component cpTatC (1); Protein translocation > chloroplast > thylakoid membrane Tat translocation system > component Tha4 (1); Protein translocation > chloroplast > thylakoid membrane Tat translocation system > component HCF106 (1)
